UDP-alpha-D-glucuronate biosynthesis in Mycolicibacterium elephantis DSM 44368

Class: Nucleotide-sugar biosynthesis. Proteins placed by automatic annotation (unreviewed entries).

Sub-pathway: UDP-alpha-D-glucuronate from UDP-alpha-D-glucose
Step 1 of 1: UDP-glucose 6-dehydrogenase (EC 1.1.1.22). Genes: MELE44368_22245 (A0A439DS18), MELE44368_02385 (A0A439DUX8)
  UDP-alpha-D-glucose + 2 NAD(+) + H2O = UDP-alpha-D-glucuronate + 2 NADH + 3 H(+) [RHEA:23596]
